One subsystem of EMBL GEMs Pontibacter roseus DSM 17521, a genome-scale metabolic model of Pontibacter roseus DSM 17521: 25 reactions and 27 genes.
The model file names no subsystems; reactions are grouped by the subsystem or pathway that their identifiers have in BiGG, VMH, KEGG or MetaCyc, so a group may be only a fragment of its pathway.

1. Acetylornithine deacetylase, EC 3.5.1.16
   N2-Acetyl-L-ornithine + H2O → Acetate + Ornithine  (cytosol)
   Genes: WP_018478004.1

2. Ornithine carbamoyltransferase, EC 2.1.3.3
   Carbamoyl phosphate + Ornithine ⇌ L-Citrulline + H+ + Phosphate  (cytosol)
   Genes: WP_018478006.1

3. Argininosuccinate synthase, EC 6.3.4.5
   L-Aspartate + ATP + L-Citrulline → AMP + N(omega)-(L-Arginino)succinate + H+ + Diphosphate  (cytosol)
   Genes: WP_018478003.1 or WP_018478009.1

4. Argininosuccinate lyase, EC 4.3.2.1
   N(omega)-(L-Arginino)succinate ⇌ L-Arginine + Fumarate  (cytosol)
   Genes: WP_018478003.1

5. Arginine decarboxylase, EC 4.1.1.19
   L-Arginine + H+ → Agmatine + CO2  (cytosol)
   Genes: WP_018478357.1

6. Agmatinase, EC 3.5.3.11
   Agmatine + H2O → Putrescine + Urea  (cytosol)
   Genes: WP_018476809.1 or WP_018477798.1

7. Putrescine Transaminase, EC 2.6.1.82
   2-Oxoglutarate + Putrescine → 4-Aminobutanal + L-Glutamate  (cytosol)

8. Aminobutyraldehyde dehydrogenase, EC 1.2.1.3
   4-Aminobutanal + H2O + NAD+ → 4-Aminobutanoate + 2 H+ + NADH  (cytosol)
   Genes: WP_018479159.1

9. 4-aminobutyrate transaminase, EC 2.6.1.19
   4-Aminobutanoate + 2-Oxoglutarate → L-Glutamate + Succinic semialdehyde  (cytosol)
   Genes: WP_018477398.1

10. N-acetylglutamate synthase, EC 2.3.1.1
   Acetyl-CoA + L-Glutamate → N-Acetyl-L-glutamate + CoA + H+  (cytosol)
   Genes: WP_018477659.1

11. Acetylglutamate kinase, EC 2.7.2.8
   N-Acetyl-L-glutamate + ATP → N-Acetyl-L-glutamyl 5-phosphate + ADP  (cytosol)
   Genes: WP_018478005.1

12. N-acetyl-g-glutamyl-phosphate reductase, EC 1.2.1.38
   N-Acetyl-L-glutamate 5-semialdehyde + NADP+ + Phosphate ⇌ N-Acetyl-L-glutamyl 5-phosphate + H+ + NADPH  (cytosol)
   Genes: WP_018478008.1

13. Acetylornithine transaminase, EC 2.6.1.11
   N2-Acetyl-L-ornithine + 2-Oxoglutarate ⇌ N-Acetyl-L-glutamate 5-semialdehyde + L-Glutamate  (cytosol)
   Genes: WP_018478007.1 or WP_018479050.1

14. N-acetylornithine deacetylase
   N-Acetyl-L-glutamate 5-semialdehyde + H2O → Acetate + L-Glutamate 5-semialdehyde  (cytosol)
   Genes: WP_018478004.1

15. Succinate-semialdehyde dehydrogenase (NAD), EC 1.2.1.24
   H2O + NAD+ + Succinic semialdehyde → 2 H+ + NADH + Succinate  (cytosol)
   Genes: WP_026236375.1

16. Succinate-semialdehyde dehydrogenase (NADP), EC 1.2.1.79
   H2O + NADP+ + Succinic semialdehyde → 2 H+ + NADPH + Succinate  (cytosol)
   Genes: WP_018478479.1 or WP_026236375.1

17. Spermidine synthase, EC 2.5.1.16
   S-Adenosylmethioninamine + Putrescine → 5-Methylthioadenosine + H+ + Spermidine  (cytosol)
   Genes: WP_018477797.1

18. Methylthioadenosine nucleosidase, EC 3.2.2.9
   5-Methylthioadenosine + H2O → 5-Methylthio-D-ribose + Adenine  (cytosol)

19. Glutathionylspermidine synthetase, EC 6.3.1.8, 6.3.1.9
   ATP + Reduced glutathione + Spermidine → ADP + Glutathionylspermidine + H+ + Phosphate  (cytosol)
   Genes: WP_018478379.1

20. Glutathionylspermidine amidase, EC 3.5.1.-, 3.5.1.78
   Glutathionylspermidine + H2O → Reduced glutathione + Spermidine  (cytosol)
   Genes: WP_018478379.1

21. Adenosylmethionine decarboxylase, EC 4.1.1.50
   S-Adenosyl-L-methionine + H+ → S-Adenosylmethioninamine + CO2  (cytosol)

22. Aminopeptidase (pro-gly)
   H2O + L-Prolinylglycine → Glycine + L-Proline  (cytosol)
   Genes: WP_018478293.1 or WP_018478654.1 or WP_083919416.1

23. Proline dehydrogenase, EC 1.5.99.8
   FAD + L-Proline → 1-Pyrroline-5-carboxylate + FADH2 + H+  (cytosol)
   Genes: WP_018479791.1

24. 1-pyrroline-5-carboxylate dehydrogenase, EC 1.5.1.12
   1-Pyrroline-5-carboxylate + 2 H2O + NAD+ → L-Glutamate + H+ + NADH  (cytosol)
   Genes: WP_018478461.1 or WP_018479213.1 or WP_018479550.1 or WP_018479791.1

25. Carbamoyl-phosphate synthase (glutamine-hydrolysing), EC 6.3.5.5
   2 ATP + L-Glutamine + H2O + Bicarbonate → 2 ADP + Carbamoyl phosphate + L-Glutamate + 2 H+ + Phosphate  (cytosol)
   Genes: WP_018479984.1 or WP_026236174.1 or (WP_018479984.1 and WP_026236174.1)

Genes: WP_018477398.1, WP_018479159.1, WP_018478005.1, WP_018477659.1, WP_018478004.1, WP_018478007.1, WP_018479050.1, WP_018476809.1, WP_018477798.1, WP_018478008.1, WP_018478293.1, WP_018478654.1, WP_083919416.1, WP_018478357.1, WP_018478003.1, WP_018478009.1, WP_018479984.1, WP_026236174.1, WP_018478379.1, WP_018478006.1, WP_018478461.1, WP_018479213.1, WP_018479550.1, WP_018479791.1, WP_018477797.1, WP_026236375.1, WP_018478479.1

Subsystem: Arginine and proline metabolism